Path2Models BMID000000142031: Polycyclic aromatic hydrocarbon degradation
Organism: Mycobacterium canettii (strain CIPT 140010059)
1 reaction.
The model assigns no subsystems; reactions are grouped by the KEGG pathway of their KEGG reaction, so a group may be only a fragment of its pathway. Arrows are two-way because the pipeline did not curate directions.

reaction | equation | compartment | EC | gene rule | PMID
Protocatechuate:oxygen 3,4-oxidoreductase (decyclizing) | 2 H(+) + 3-carboxy-cis,cis-muconate(3-) <-> 3,4-dihydroxybenzoate + dioxygen | intracellular | 1.13.11.3 | - | -